Organism: Pseudazoarcus pumilus. Proteins placed by automatic annotation (unreviewed entries).

Sub-pathway: protein N(6)-(lipoyl)lysine from octanoyl-[acyl-carrier-protein]
Step 1 of 2: lipoyl(octanoyl) transferase (EC 2.3.1.181). Genes: lipB (C0099_15205, A0A2I6SB63)
  octanoyl-[ACP] + L-lysyl-[protein] = N(6)-octanoyl-L-lysyl-[protein] + holo-[ACP] + H(+) [RHEA:17665]
Step 2 of 2: lipoyl synthase (EC 2.8.1.8). Genes: lipA (C0099_15200, A0A2I6SAA0)
  [[Fe-S] cluster scaffold protein carrying a second [4Fe-4S](2+) cluster] + N(6)-octanoyl-L-lysyl-[protein] + 2 oxidized [2Fe-2S]-[ferredoxin] + 2 S-adenosyl-L-methionine + 4 H(+) = [[Fe-S] cluster scaffold protein] + N(6)-[(R)-dihydrolipoyl]-L-lysyl-[protein] + 4 Fe(3+) + 2 hydrogen sulfide + 2 5'-deoxyadenosine + 2 L-methionine + 2 reduced [2Fe-2S]-[ferredoxin] [RHEA:16585]

Pathway: protein lipoylation via endogenous pathway (protein modification) in Pseudazoarcus pumilus.
